Glyoxylate Metabolism in Streptomyces mobaraensis NBRC 13819 DSM 40847
Subsystem of EMBL GEMs Streptomyces mobaraensis NBRC 13819 DSM 40847, a genome-scale metabolic model of Streptomyces mobaraensis NBRC 13819 DSM 40847. It holds 4 reactions and 3 genes.
The model file names no subsystems; reactions are grouped by the subsystem or pathway that their identifiers have in BiGG, VMH, KEGG or MetaCyc, so a group may be only a fragment of its pathway.

reaction | equation | compartment | EC | gene rule | PMID
GLXCL: Glyoxalate carboligase | 2 Glyoxylate + H+ => 2-Hydroxy-3-oxopropanoate + CO2 | cytosol | 4.1.1.47 | WP_004950936.1 | -
GLYCK: Glycerate kinase | ATP + (R)-Glycerate => 3-Phospho-D-glycerate + ADP + H+ | cytosol | 2.7.1.31 | WP_004939493.1 | -
GLYCLTDx: Glycolate dehydrogenase (NAD) | Glyoxylate + H+ + NADH => Glycolate + NAD+ | cytosol | 1.1.1.79 | WP_004946778.1 | -
OXACOAL | ATP + CoA + Oxalate => AMP + Oxalyl-CoA + Diphosphate | cytosol | 6.2.1.8 | - | -